# Cellular respiration > oxidative phosphorylation > NADH dehydrogenase complex > non-core modules > beta subcomplex > component NDUFB4

Organism: Setaria viridis
Source: MapMan bin assignment (PLAZA 5.0)

Genes assigned to this bin (2):
- LOC140222738 (uncharacterized LOC140222738)
- LOC140222735 (uncharacterized LOC140222735)

Identifier: 2.4.1.4.2.4
Parent bin: Cellular respiration > oxidative phosphorylation > NADH dehydrogenase complex > non-core modules > beta subcomplex
